Dimethylallyl diphosphate biosynthesis in Methylovorus glucosotrophus SIP3-4

Class: Isoprenoid biosynthesis. Proteins placed by automatic annotation (unreviewed entries).

Sub-pathway: dimethylallyl diphosphate from (2E)-4-hydroxy-3-methylbutenyl diphosphate
Step 1 of 1: 4-hydroxy-3-methylbut-2-enyl diphosphate reductase (EC 1.17.7.4). Genes: ispH (Msip34_2604, C6XB71)
  dimethylallyl diphosphate + 2 oxidized [2Fe-2S]-[ferredoxin] + H2O = (2E)-4-hydroxy-3-methylbut-2-enyl diphosphate + 2 reduced [2Fe-2S]-[ferredoxin] + 2 H(+) [RHEA:24825]
  isopentenyl diphosphate + 2 oxidized [2Fe-2S]-[ferredoxin] + H2O = (2E)-4-hydroxy-3-methylbut-2-enyl diphosphate + 2 reduced [2Fe-2S]-[ferredoxin] + 2 H(+) [RHEA:24488]
